MapMan bin: Protein modification > phosphorylation > STE protein kinase superfamily > protein kinase (MAPKK)
Species: Secale cereale
Database: MapMan bin assignment (PLAZA 5.0)
Identifier: 18.4.2.1
Parent bin: Protein modification > phosphorylation > STE protein kinase superfamily

Genes assigned to this bin (18):
GWHGASIY004984, GWHGASIY004987, GWHGASIY018234, GWHGASIY018235, GWHGASIY018392, GWHGASIY018396, GWHGASIY018397, GWHGASIY021313, GWHGASIY021316, GWHGASIY021892, GWHGASIY022954, GWHGASIY025250, GWHGASIY031407, GWHGASIY031408, GWHGASIY033709, GWHGASIY036641, GWHGASIY037419, GWHGASIY038237
